INCENP: predicted functional interactions
Reactome functional interaction network. Organism: Homo sapiens.

- INCENP has a predicted functional interaction (classifier score) with ANLN (0.94), AURKA (0.95), CCNF (0.92), CIT (0.91), ECT2 (0.93), KIF14 (0.95), KIF18B (0.90), KIF4A (0.92), MKI67 (0.93), NCAPD2 (0.93), NCAPD3 (0.89), NCAPG2 (0.90), NCAPH (0.91), PRC1 (0.94), SKA3 (0.88), SMC2 (0.89), SMC4 (0.90), SPAG5 (0.91), TOP2A (0.89), UHRF1 (0.89).